Organism: Streptomyces adustus. Proteins placed by automatic annotation (unreviewed entries).

Member: aldose 1-epimerase (EC 5.1.3.3). Genes: FNH09_08865 (A0A5N8V8B2), FNH09_08805 (A0A5N8V913)
  alpha-D-glucose = beta-D-glucose [RHEA:10264]

Pathway: hexose metabolism (carbohydrate metabolism) in Streptomyces adustus.
